L-methionine biosynthesis via salvage pathway in Actinobacillus delphinicola

Class: Amino-acid biosynthesis. Proteins placed by automatic annotation (unreviewed entries).

Sub-pathway: S-methyl-5-thio-alpha-D-ribose 1-phosphate from S-methyl-5'-thioadenosine (hydrolase route)
Step 1 of 2: adenosylhomocysteine nucleosidase (EC 3.2.2.9); methylthioadenosine nucleosidase (EC 3.2.2.16). Genes: mtnN (NCTC12871_00563, A0A448TSW5)
  S-methyl-5'-thioadenosine + H2O = 5-(methylsulfanyl)-D-ribose + adenine [RHEA:13617]
  S-adenosyl-L-homocysteine + H2O = S-(5-deoxy-D-ribos-5-yl)-L-homocysteine + adenine [RHEA:17805]
  5'-deoxyadenosine + H2O = 5-deoxy-D-ribose + adenine [RHEA:29859]
